Tricarboxylic acid cycle in Flavobacterium cauense R2A-7

Class: Carbohydrate metabolism. Proteins placed by automatic annotation (unreviewed entries).

Sub-pathway: (S)-malate from fumarate
Step 1 of 1: fumarate hydratase (EC 4.2.1.2). Genes: fumC (IP98_01002, V6RW47)
  (S)-malate = fumarate + H2O [RHEA:12460]

Sub-pathway: oxaloacetate from (S)-malate (quinone route)
Step 1 of 1: malate dehydrogenase (quinone) (EC 1.1.5.4). Genes: mqo (IP98_02389, V6S1J7)
  (S)-malate + a quinone = a quinol + oxaloacetate [RHEA:46012]

Sub-pathway: isocitrate from oxaloacetate
Step 1 of 2: citrate synthase (unknown stereospecificity) (EC 2.3.3.16); citrate (Si)-synthase (EC 2.3.3.1). Genes: IP98_01760 (V6S2F9)
  oxaloacetate + acetyl-CoA + H2O = citrate + CoA + H(+) [RHEA:16845]
Step 2 of 2: aconitate hydratase (EC 4.2.1.3). Genes: IP98_00509 (V6S5B4)
  citrate = D-threo-isocitrate [RHEA:10336]

Sub-pathway: succinate from succinyl-CoA (ligase route)
Step 1 of 1: succinate--CoA ligase (ADP-forming) (EC 6.2.1.5); succinate--CoA ligase (GDP-forming) (EC 6.2.1.4). Genes: sucD (IP98_00862, V6S380), sucC (IP98_02657, V6SAB5)
  succinate + ATP + CoA = succinyl-CoA + ADP + phosphate [RHEA:17661]
  GTP + succinate + CoA = succinyl-CoA + GDP + phosphate [RHEA:22120]
